Peptidoglycan biosynthesis in Acetilactobacillus jinshanensis

Class: Cell wall biogenesis. Proteins placed by automatic annotation (unreviewed entries).

Member: D-alanine--D-alanine ligase (EC 6.3.2.4). Genes: ddl (ELX58_06545, A0A4P6ZMV0)
  2 D-alanine + ATP = D-alanyl-D-alanine + ADP + phosphate + H(+) [RHEA:11224]
Member: UDP-N-acetylmuramate dehydrogenase (EC 1.3.1.98). Genes: murB (ELX58_06705, A0A4P6ZLP3)
  UDP-N-acetyl-alpha-D-muramate + NADP(+) = UDP-N-acetyl-3-O-(1-carboxyvinyl)-alpha-D-glucosamine + NADPH + H(+) [RHEA:12248]
Member: glutamate racemase (EC 5.1.1.3). Genes: murI (ELX58_02580, A0A4P6ZKG9)
  L-glutamate = D-glutamate [RHEA:12813]
Member: UDP-N-acetylmuramoyl-L-alanine--D-glutamate ligase (EC 6.3.2.9). Genes: murD (ELX58_01750, A0A4P6ZK61)
  UDP-N-acetyl-alpha-D-muramoyl-L-alanine + D-glutamate + ATP = UDP-N-acetyl-alpha-D-muramoyl-L-alanyl-D-glutamate + ADP + phosphate + H(+) [RHEA:16429]
Member: UDP-N-acetylglucosamine 1-carboxyvinyltransferase (EC 2.5.1.7). Genes: murA (ELX58_07210, A0A4P6ZMN7)
  phosphoenolpyruvate + UDP-N-acetyl-alpha-D-glucosamine = UDP-N-acetyl-3-O-(1-carboxyvinyl)-alpha-D-glucosamine + phosphate [RHEA:18681]
Member: phospho-N-acetylmuramoyl-pentapeptide-transferase (EC 2.7.8.13). Genes: mraY (ELX58_01745, A0A4P6ZJP8)
  UDP-N-acetyl-alpha-D-muramoyl-L-alanyl-gamma-D-glutamyl-L-lysyl-D-alanyl-D-alanine + di-trans,octa-cis-undecaprenyl phosphate = Mur2Ac(oyl-L-Ala-gamma-D-Glu-L-Lys-D-Ala-D-Ala)-di-trans,octa-cis-undecaprenyl diphosphate + UMP [RHEA:21920]
Member: undecaprenyldiphospho-muramoylpentapeptide beta-N-acetylglucosaminyltransferase (EC 2.4.1.227). Genes: murG (ELX58_01755, A0A4P6ZJS5)
  Mur2Ac(oyl-L-Ala-gamma-D-Glu-L-Lys-D-Ala-D-Ala)-di-trans,octa-cis-undecaprenyl diphosphate + UDP-N-acetyl-alpha-D-glucosamine = beta-D-GlcNAc-(1->4)-Mur2Ac(oyl-L-Ala-gamma-D-Glu-L-Lys-D-Ala-D-Ala)-di-trans,octa-cis-undecaprenyl diphosphate + UDP + H(+) [RHEA:23192]
Member: UDP-N-acetylmuramate--L-alanine ligase (EC 6.3.2.8). Genes: murC (ELX58_05965, A0A4P6ZN94)
  UDP-N-acetyl-alpha-D-muramate + L-alanine + ATP = UDP-N-acetyl-alpha-D-muramoyl-L-alanine + ADP + phosphate + H(+) [RHEA:23372]
Member: UDP-N-acetylmuramoyl-tripeptide--D-alanyl-D-alanine ligase (EC 6.3.2.10). Genes: murF (ELX58_07190, A0A4P6ZMM3)
  D-alanyl-D-alanine + UDP-N-acetyl-alpha-D-muramoyl-L-alanyl-gamma-D-glutamyl-meso-2,6-diaminopimelate + ATP = UDP-N-acetyl-alpha-D-muramoyl-L-alanyl-gamma-D-glutamyl-meso-2,6-diaminopimeloyl-D-alanyl-D-alanine + ADP + phosphate + H(+) [RHEA:28374]
  UDP-N-acetyl-alpha-D-muramoyl-L-alanyl-gamma-D-glutamyl-L-lysine + D-alanyl-D-alanine + ATP = UDP-N-acetyl-alpha-D-muramoyl-L-alanyl-gamma-D-glutamyl-L-lysyl-D-alanyl-D-alanine + ADP + phosphate + H(+) [RHEA:16085]
Member: lipid II isoglutaminyl synthase (glutamine-hydrolyzing) (EC 6.3.5.13); glutaminase (EC 3.5.1.2). Genes: gatD (ELX58_00485, A0A4V1ALI2)
  beta-D-GlcNAc-(1->4)-Mur2Ac(oyl-L-Ala-gamma-D-Glu-L-Lys-D-Ala-D-Ala)-di-trans,octa-cis-undecaprenyl diphosphate + L-glutamine + ATP + H2O = beta-D-GlcNAc-(1->4)-Mur2Ac(oyl-L-Ala-D-isoglutaminyl-L-Lys-D-Ala-D-Ala)-di-trans,octa-cis-undecaprenyl diphosphate + L-glutamate + ADP + phosphate + H(+) [RHEA:57928]
  L-glutamine + H2O = L-glutamate + NH4(+) [RHEA:15889]
Member: lipid II isoglutaminyl synthase (glutamine-hydrolyzing) (EC 6.3.5.13). Genes: murT (ELX58_00480, A0A4P6ZJA0)
  beta-D-GlcNAc-(1->4)-Mur2Ac(oyl-L-Ala-gamma-D-Glu-L-Lys-D-Ala-D-Ala)-di-trans,octa-cis-undecaprenyl diphosphate + L-glutamine + ATP + H2O = beta-D-GlcNAc-(1->4)-Mur2Ac(oyl-L-Ala-D-isoglutaminyl-L-Lys-D-Ala-D-Ala)-di-trans,octa-cis-undecaprenyl diphosphate + L-glutamate + ADP + phosphate + H(+) [RHEA:57928]
  beta-D-GlcNAc-(1->4)-Mur2Ac(oyl-L-Ala-gamma-D-Glu-L-Lys-D-Ala-D-Ala)-di-trans,octa-cis-undecaprenyl diphosphate + ATP = beta-D-GlcNAc-(1->4)-Mur2Ac(oyl-L-Ala-gamma-D-O-P-Glu-L-Lys-D-Ala-D-Ala)-di-trans,octa-cis-undecaprenyl diphosphate + ADP [RHEA:59488]
  beta-D-GlcNAc-(1->4)-Mur2Ac(oyl-L-Ala-gamma-D-O-P-Glu-L-Lys-D-Ala-D-Ala)-di-trans,octa-cis-undecaprenyl diphosphate + NH4(+) = beta-D-GlcNAc-(1->4)-Mur2Ac(oyl-L-Ala-D-isoglutaminyl-L-Lys-D-Ala-D-Ala)-di-trans,octa-cis-undecaprenyl diphosphate + phosphate + H(+) [RHEA:57932]
Other members. Genes: ELX58_06095 (A0A4P6ZLQ9)
